Transport, extracellular in Streptococcus iniae YSFST01 82
Subsystem of EMBL GEMs Streptococcus iniae YSFST01 82, a genome-scale metabolic model of Streptococcus iniae YSFST01 82. It holds 39 reactions and 21 genes.
The model file names no subsystems; reactions are grouped by the subsystem or pathway that their identifiers have in BiGG, VMH, KEGG or MetaCyc, so a group may be only a fragment of its pathway.

reaction | equation | compartment | EC | gene rule | PMID
ACACt2: Acetoacetate transport via proton symport | Acetoacetate [extracellular space] + H+ [extracellular space] ⇌ Acetoacetate [cytosol] + H+ [cytosol] | several | - | - | -
ACALDt: Acetaldehyde reversible transport | Acetaldehyde [extracellular space] ⇌ Acetaldehyde [cytosol] | several | - | none (spontaneous) | -
ACNAMt2: N-acetylneuraminate proton symport | N-Acetylneuraminate [extracellular space] + H+ [extracellular space] → N-Acetylneuraminate [cytosol] + H+ [cytosol] | several | - | - | -
ALAt4: Alanine-Sodium symporter | L-Alanine [extracellular space] + Sodium [extracellular space] → L-Alanine [cytosol] + Sodium [cytosol] | several | - | SI82_RS04520 [WP_003099435_1] | -
ARGt2r: L arganine reversible transport via proton symport | L-Arginine [extracellular space] + H+ [extracellular space] → L-Arginine [cytosol] + H+ [cytosol] | several | - | SI82_RS00100 [WP_003100568_1] | -
ARGt5r: ARGtiDF | L-Arginine [extracellular space] ⇌ L-Arginine [cytosol] | several | - | SI82_RS09595 [WP_003100336_1] | -
BUTt2r: Butyrate transport via proton symport, reversible | Butyrate (n-C4:0) [extracellular space] + H+ [extracellular space] ⇌ Butyrate (n-C4:0) [cytosol] + H+ [cytosol] | several | - | - | -
BZt: Benzoate transport (diffusion) | Benzoate [extracellular space] ⇌ Benzoate [cytosol] | several | - | none (spontaneous) | -
CHLt2: Choline transport via proton symport | Choline [extracellular space] + H+ [extracellular space] ⇌ Choline [cytosol] + H+ [cytosol] | several | - | - | -
CITt2r: Citrate reversible transport via symport | Citrate [extracellular space] + H+ [extracellular space] → Citrate [cytosol] + H+ [cytosol] | several | - | SI82_RS02045 [WP_003100773_1] | -
CO2t: CO2 transporter via diffusion | CO2 [extracellular space] ⇌ CO2 [cytosol] | several | - | none (spontaneous) | -
DAPabc: M-diaminopimelic acid ABC transport | ATP [cytosol] + H2O [cytosol] + Meso-2,6-Diaminoheptanedioate [extracellular space] → Meso-2,6-Diaminoheptanedioate [cytosol] + ADP [cytosol] + H+ [cytosol] + Phosphate [cytosol] | several | - | - | -
D_LACt2: D lactate transport via proton symport | H+ [extracellular space] + D-Lactate [extracellular space] ⇌ H+ [cytosol] + D-Lactate [cytosol] | several | - | SI82_RS07185 [WP_003101498_1] | -
DRIBabc: Deoxyribose transport via ABC system | ATP [cytosol] + H2O [cytosol] + Deoxyribose [extracellular space] → ADP [cytosol] + H+ [cytosol] + Phosphate [cytosol] + Deoxyribose [cytosol] | several | - | rbsD [WP_003100993_1] and SI82_RS02870 [WP_003100996_1] and SI82_RS02875 [WP_003100998_1] and SI82_RS02880 [WP_016355855_1] | -
ETHAt: Ethanolamine transport via diffusion  extracellular | Ethanolamine [extracellular space] ⇌ Ethanolamine [cytosol] | several | - | - | -
GLYALDt: Glyceraldehyde facilitated diffusion | D-Glyceraldehyde [extracellular space] ⇌ D-Glyceraldehyde [cytosol] | several | - | SI82_RS08045 [WP_003101846_1] | -
GLYCLTt2r: Glycolate transport via proton symport, reversible | Glycolate [extracellular space] + H+ [extracellular space] ⇌ Glycolate [cytosol] + H+ [cytosol] | several | - | - | -
GLYCt: Glycerol transport via channel | Glycerol [cytosol] ⇌ Glycerol [extracellular space] | several | - | SI82_RS06775 [WP_003101347_1] or SI82_RS08045 [WP_003101846_1] or gla [WP_003102121_1] | -
GLYt2r: Glycine reversible transport via proton symport | Glycine [extracellular space] + H+ [extracellular space] ⇌ Glycine [cytosol] + H+ [cytosol] | several | - | SI82_RS07955 [WP_003101811_1] | -
GUAt2r: Guanine reversible transport via proton symport | Guanine [extracellular space] + H+ [extracellular space] → Guanine [cytosol] + H+ [cytosol] | several | - | SI82_RS08230 [WP_003101920_1] | -
H2Ot: H2O transport via diffusion | H2O [extracellular space] ⇌ H2O [cytosol] | several | - | none (spontaneous) | -
H2St | Hydrogen sulfide [extracellular space] ⇌ Hydrogen sulfide [cytosol] | several | - | none (spontaneous) | -
HXANt2r: Hypoxanthine reversible transport via proton symport | H+ [extracellular space] + Hypoxanthine [extracellular space] → H+ [cytosol] + Hypoxanthine [cytosol] | several | - | SI82_RS08230 [WP_003101920_1] | -
Kt2r: Potassium reversible transport  via proton symport | H+ [extracellular space] + Potassium [extracellular space] → H+ [cytosol] + Potassium [cytosol] | several | - | ktrA [WP_003101682_1] or SI82_RS06440 [WP_016356068_1] | -
LYSt5r: LYStiDF | L-Lysine [extracellular space] ⇌ L-Lysine [cytosol] | several | - | SI82_RS09595 [WP_003100336_1] | -
NACt: Nicotinic acid transport | Nicotinate [extracellular space] → Nicotinate [cytosol] | several | - | - | -
NAt3_1: Sodium proton antiporter  HNA is 11 | Sodium [cytosol] + H+ [extracellular space] → H+ [cytosol] + Sodium [extracellular space] | several | - | SI82_RS09690 [WP_003100380_1] | -
NH4t: Ammonia reversible transport | Ammonium [extracellular space] ⇌ Ammonium [cytosol] | several | - | SI82_RS06435 [WP_016356067_1] (can also be spontaneous) | -
O2t: O2 transport  diffusion | O2 [extracellular space] ⇌ O2 [cytosol] | several | - | none (spontaneous) | -
PNTOt2: Pantothenate reversible transport via proton symport | H+ [extracellular space] + (R)-Pantothenate [extracellular space] ⇌ H+ [cytosol] + (R)-Pantothenate [cytosol] | several | - | - | -
SERt4: L-serine via sodium symport | Sodium [extracellular space] + L-Serine [extracellular space] → Sodium [cytosol] + L-Serine [cytosol] | several | - | sstT [WP_003101683_1] | -
SPMDt3: Spermidine transport out via proton antiport | Spermidine [cytosol] + H+ [extracellular space] → H+ [cytosol] + Spermidine [extracellular space] | several | - | - | -
SUCCt3: Succinate transport out via proton antiport | Succinate [cytosol] + H+ [extracellular space] → H+ [cytosol] + Succinate [extracellular space] | several | - | - | -
THMt2: Thiamine transport in via proton symport | H+ [extracellular space] + Thiamin [extracellular space] → H+ [cytosol] + Thiamin [cytosol] | several | - | - | -
THRt4: L-threonine  via sodium symport | Sodium [extracellular space] + L-Threonine [extracellular space] → Sodium [cytosol] + L-Threonine [cytosol] | several | - | sstT [WP_003101683_1] | -
UREAt: Urea transport via facilitate diffusion | Urea [extracellular space] ⇌ Urea [cytosol] | several | - | SI82_RS08045 [WP_003101846_1] | -
XANt: Xanthine reversible transport | Xanthine [extracellular space] ⇌ Xanthine [cytosol] | several | - | SI82_RS05165 [WP_003099691_1] | -
ORNt: Ornithine transport via diffusion | Ornithine [extracellular space] ⇌ Ornithine [cytosol] | several | - | SI82_RS09595 [WP_003100336_1] | -
PTRCORNt7: Putrescine/ornithine antiporter | Ornithine [cytosol] + Putrescine [extracellular space] ⇌ Putrescine [cytosol] + Ornithine [extracellular space] | several | - | SI82_RS06470 [WP_003101227_1] | -